A KEGG organism pathway
Organism: Baekduia soli (Prokaryotes > Bacteria > Actinomycetota > Baekduia)
Projected from a reference pathway through KEGG orthologs, so not all of it need apply to this organism.

[Reactions]
  Formamide => Ammonia. Formamide + H2O <=> Formate + Ammonia (R00524, EC 3.5.1.49). Catalysed by formamidase: FSW04_13130, FSW04_12565.
  L-Asparagine => L-Aspartate. L-Asparagine + H2O <=> L-Aspartate + Ammonia (R00485, EC 3.5.1.1). Catalysed by L-asparaginase: FSW04_19035, FSW04_02290.
  3-Cyano-L-alanine => gamma-Glutamyl-beta-cyanoalanine. 3-Cyano-L-alanine + L-Glutamate <=> gamma-Glutamyl-beta-cyanoalanine + H2O (R03970, EC 2.3.2.2). Catalysed by gamma-glutamyltranspeptidase / glutathione hydrolase: FSW04_08940.
  3-Aminopropiononitrile => gamma-Glutamyl-beta-aminopropiononitrile. 3-Aminopropiononitrile + L-Glutamate <=> gamma-Glutamyl-beta-aminopropiononitrile + H2O (R03971, EC 2.3.2.2). Catalysed by gamma-glutamyltranspeptidase / glutathione hydrolase: FSW04_08940.
  Glycine <=> L-Serine. 5,10-Methylenetetrahydrofolate + Glycine + H2O <=> Tetrahydrofolate + L-Serine (R00945, EC 2.1.2.1). Catalysed by glycine hydroxymethyltransferase: FSW04_09105.

Name of this pathway: Cyanoamino acid metabolism - Baekduia soli
KEGG pathway bsol00460
Class: Metabolism > Metabolism of other amino acids
